Menaquinone biosynthesis in Mycobacterium szulgai

Class: Quinol/quinone metabolism. Proteins placed by automatic annotation (unreviewed entries).

Sub-pathway: menaquinol from 1,4-dihydroxy-2-naphthoate
Step 1 of 2: 1,4-dihydroxy-2-naphthoate polyprenyltransferase (EC 2.5.1.74). Genes: menA (AWC27_22620, A0A1X2F324)
  an all-trans-polyprenyl diphosphate + 1,4-dihydroxy-2-naphthoate + H(+) = a 2-demethylmenaquinol + CO2 + diphosphate [RHEA:26478]
Step 2 of 2: demethylmenaquinone methyltransferase (EC 2.1.1.163). Genes: menG (AWC27_22750, A0A1X2F3P2)
  a 2-demethylmenaquinol + S-adenosyl-L-methionine = a menaquinol + S-adenosyl-L-homocysteine + H(+) [RHEA:42640]

Not placed at a step:
Member: o-succinylbenzoate synthase (EC 4.2.1.113). Genes: menC (AWC27_22725, A0A1X2F336)
  (1R,6R)-6-hydroxy-2-succinyl-cyclohexa-2,4-diene-1-carboxylate = 2-succinylbenzoate + H2O [RHEA:10196]
Member: 2-succinyl-5-enolpyruvyl-6-hydroxy-3-cyclohexene-1-carboxylic-acid synthase (EC 2.2.1.9). Genes: menD (AWC27_22735, A0A1X2F340)
  isochorismate + 2-oxoglutarate + H(+) = 5-enolpyruvoyl-6-hydroxy-2-succinyl-cyclohex-3-ene-1-carboxylate + CO2 [RHEA:25593]
Member: 1,4-dihydroxy-2-naphthoyl-CoA synthase (EC 4.1.3.36). Genes: menB (AWC27_22700, A0A1X2F365)
  2-succinylbenzoyl-CoA + H(+) = 1,4-dihydroxy-2-naphthoyl-CoA + H2O [RHEA:26562]
